Organism: Basilea psittacipulmonis DSM 24701. Proteins placed by automatic annotation (unreviewed entries).

Sub-pathway: FAD from FMN
Step 1 of 1: FAD synthase (EC 2.7.7.2); riboflavin kinase (EC 2.7.1.26). Genes: IX83_03505 (A0A077DD05)
  FMN + ATP + H(+) = FAD + diphosphate [RHEA:17237]
  riboflavin + ATP = FMN + ADP + H(+) [RHEA:14357]

Pathway: FAD biosynthesis (cofactor biosynthesis) in Basilea psittacipulmonis DSM 24701.
